Protoheme biosynthesis in Lathyrus oleraceus

Class: Porphyrin-containing compound metabolism. Proteins placed by automatic annotation (unreviewed entries).

Sub-pathway: protoheme from protoporphyrin-IX
Step 1 of 1: protoporphyrin ferrochelatase (EC 4.98.1.1). Genes: FeChl (G9FRT6)
  heme b + 2 H(+) = protoporphyrin IX + Fe(2+) [RHEA:22584]
